Organism: Operophtera brumata. Proteins placed by automatic annotation (unreviewed entries).

Sub-pathway: AMP from adenosine
Step 1 of 1: adenosine kinase (EC 2.7.1.20). Genes: OBRU01_04407 (A0A0L7LKW6)
  adenosine + ATP = AMP + ADP + H(+) [RHEA:20824]

Pathway: AMP biosynthesis via salvage pathway (purine metabolism) in Operophtera brumata.
